Organism: Punica granatum
Source: MapMan bin assignment (PLAZA 5.0)

De novo (6):
PGR004G1431, PGR031G1993, PGR031G3615, PGR042G2298, PGR119G0062, PGR142G1689

Salvage (1):
PGR031G0720

MapMan bin: Carbohydrate metabolism > nucleotide sugar biosynthesis > UDP-N-acetylglucosamine biosynthesis
Identifier: 3.13.9
Parent bin: Carbohydrate metabolism > nucleotide sugar biosynthesis
Child terms with annotated genes: Carbohydrate metabolism > nucleotide sugar biosynthesis > UDP-N-acetylglucosamine biosynthesis > de novo biosynthesis (6); Carbohydrate metabolism > nucleotide sugar biosynthesis > UDP-N-acetylglucosamine biosynthesis > salvage biosynthesis (1)
